Organism: Providencia rustigianii DSM 4541. Proteins placed by automatic annotation (unreviewed entries).

Other members. Genes: arnT (PROVRUST_05206, D1NY80)

Pathway: 4-amino-4-deoxy-beta-L-arabinose-lipid A biosynthesis (lipopolysaccharide metabolism) in Providencia rustigianii DSM 4541.
